GDP-L-fucose biosynthesis via de novo pathway in Orenia metallireducens

Class: Nucleotide-sugar biosynthesis. Proteins placed by automatic annotation (unreviewed entries).

Sub-pathway: GDP-L-fucose from GDP-alpha-D-mannose
Step 2 of 2: GDP-L-fucose synthase (EC 1.1.1.271). Genes: fcl (SAMN06265827_1039, A0A285FWT6)
  GDP-beta-L-fucose + NADP(+) = GDP-4-dehydro-alpha-D-rhamnose + NADPH + H(+) [RHEA:18885]
